Pentose phosphate pathway in Culex quinquefasciatus

Class: Carbohydrate degradation. Proteins placed by automatic annotation (unreviewed entries).

Sub-pathway: D-ribose 5-phosphate from D-ribulose 5-phosphate (non-oxidative stage)
Step 1 of 1: ribose-5-phosphate isomerase (EC 5.3.1.6). Genes: 6035706 (B0WAV4)
  aldehydo-D-ribose 5-phosphate = D-ribulose 5-phosphate [RHEA:14657]

Sub-pathway: D-glyceraldehyde 3-phosphate and beta-D-fructose 6-phosphate from D-ribose 5-phosphate and D-xylulose 5-phosphate (non-oxidative stage)
Step 2 of 3: transaldolase (EC 2.2.1.2). Genes: 6043113 (B0WTU7)
  D-sedoheptulose 7-phosphate + D-glyceraldehyde 3-phosphate = D-erythrose 4-phosphate + beta-D-fructose 6-phosphate [RHEA:17053]

Sub-pathway: D-ribulose 5-phosphate from D-glucose 6-phosphate (oxidative stage)
Step 1 of 3: glucose-6-phosphate dehydrogenase (NADP(+)) (EC 1.1.1.49); glucose-6-phosphate dehydrogenase [NAD(P)(+)] (EC 1.1.1.363). Genes: 6038331 (B0WHG8)
  D-glucose 6-phosphate + NADP(+) = 6-phospho-D-glucono-1,5-lactone + NADPH + H(+) [RHEA:15841]
Step 3 of 3: phosphogluconate dehydrogenase (NADP(+)-dependent, decarboxylating) (EC 1.1.1.44). Genes: 6032506 (B0W310), 6040756 (B0WN21)
  6-phospho-D-gluconate + NADP(+) = D-ribulose 5-phosphate + CO2 + NADPH [RHEA:10116]

Not placed at a step:
Other members. Genes: 6044865 (B0WY37), 6045764 (B0X096), 6053320 (B0XIF4)
